One subsystem of EMBL GEMs Thiomicrorhabdus arctica DSM 13458, a genome-scale metabolic model of Thiomicrorhabdus arctica DSM 13458: 10 reactions and 7 genes.
The model file names no subsystems; reactions are grouped by the subsystem or pathway that their identifiers have in BiGG, VMH, KEGG or MetaCyc, so a group may be only a fragment of its pathway.

1. Allantoinase, EC 3.5.2.5
   Allantoin + H2O => Allantoate + H+  (cytosol)
   Genes: WP_019557939.1

2. Cyanate aminohydrolase, EC 4.2.1.104
   Cyanate + 3 H+ + Bicarbonate => 2 CO2 + Ammonium  (cytosol)
   Genes: WP_019556447.1 or WP_019557466.1

3. GLYCL 2, EC 2.1.2.10
   CO2 + 5,10-Methylenetetrahydrofolate + NADH + Ammonium => Glycine + NAD+ + 5,6,7,8-Tetrahydrofolate  (cytosol)
   Genes: WP_019556678.1

4. Nitrate reductase (Ubiquinol-8)
   Ubiquinol-8 [cytosol] + Nitrate [periplasm] => Ubiquinone-8 [cytosol] + H2O [periplasm] + Nitrite [periplasm]

5. Nitrite Reductase (Ubiquinole-8, periplasm)
   3 Ubiquinol-8 [cytosol] + 2 H+ [periplasm] + Nitrite [periplasm] => 3 Ubiquinone-8 [cytosol] + 2 H2O [periplasm] + Ammonium [periplasm]

6. Nitrite Reductase (Menaquinole-8, periplasm)
   3 Menaquinol 8 [cytosol] + 2 H+ [periplasm] + Nitrite [periplasm] => 3 Menaquinone 8 [cytosol] + 2 H2O [periplasm] + Ammonium [periplasm]

7. Nitric oxide dioxygenase, EC 1.14.12.17
   NADH + 2 Nitric oxide + 2 O2 => H+ + NAD+ + 2 Nitrate  (cytosol)
   Genes: WP_019556463.1

8. Ferredoxin-nitrate reductase, EC 1.7.7.2
   2 H+ + Nitrate + 2 Reduced ferredoxin => H2O + Nitrite + 2 Oxidized ferredoxin  (cytosol)
   Genes: WP_019557425.1

9. Nitric oxide dioxygenase, EC 1.14.12.17
   NADPH + 2 Nitric oxide + 2 O2 => H+ + NADP+ + 2 Nitrate  (cytosol)
   Genes: WP_019556463.1

10. Ureidoglycolate hydrolase, EC 3.5.3.19
   2 H+ + H2O + (-)-Ureidoglycolate => CO2 + Glyoxylate + 2 Ammonium  (cytosol)
   Genes: WP_019557775.1

Genes: WP_019557939.1, WP_019556447.1, WP_019557466.1, WP_019556678.1, WP_019557425.1, WP_019556463.1, WP_019557775.1

Subsystem: Nitrogen metabolism